Phenylpropanoid biosynthesis in Clavispora lusitaniae (strain ATCC 42720)
Subsystem of Path2Models BMID000000140665, a genome-scale metabolic model of Clavispora lusitaniae (strain ATCC 42720). It holds 1 reaction and 3 genes.
The model assigns no subsystems; reactions are grouped by the KEGG pathway of their KEGG reaction, so a group may be only a fragment of its pathway. Arrows are two-way because the pipeline did not curate directions.

1. beta-D-Glucosyl-2-coumarinate glucohydrolase (MNXR942_i), EC 3.2.1.21
   H2O + cis-beta-D-glucosyl-2-hydroxycinnamate <=> cis-2-coumarate + D-glucopyranose  (intracellular)
   Genes: CLUG_00768 or CLUG_01181 or CLUG_02120

Genes: CLUG_00768, CLUG_01181, CLUG_02120